Organism: Ruminiclostridium cellulolyticum H10. Proteins placed by automatic annotation (unreviewed entries).

Sub-pathway: isopentenyl diphosphate from 1-deoxy-D-xylulose 5-phosphate
Step 2 of 6: 2-C-methyl-D-erythritol 4-phosphate cytidylyltransferase (EC 2.7.7.60). Genes: ispD (Ccel_0342, B8I5R1)
  2-C-methyl-D-erythritol 4-phosphate + CTP + H(+) = 4-CDP-2-C-methyl-D-erythritol + diphosphate [RHEA:13429]
Step 3 of 6: 4-(cytidine 5'-diphospho)-2-C-methyl-D-erythritol kinase (EC 2.7.1.148). Genes: ispE (Ccel_0022, B8I3T3)
  4-CDP-2-C-methyl-D-erythritol + ATP = 4-CDP-2-C-methyl-D-erythritol 2-phosphate + ADP + H(+) [RHEA:18437]
Step 4 of 6: 2-C-methyl-D-erythritol 2,4-cyclodiphosphate synthase (EC 4.6.1.12). Genes: Ccel_0344 (B8I5R3)
  4-CDP-2-C-methyl-D-erythritol 2-phosphate = 2-C-methyl-D-erythritol 2,4-cyclic diphosphate + CMP [RHEA:23864]
Step 6 of 6: 4-hydroxy-3-methylbut-2-enyl diphosphate reductase (EC 1.17.7.4). Genes: ispH (Ccel_1728, B8I2T6)
  dimethylallyl diphosphate + 2 oxidized [2Fe-2S]-[ferredoxin] + H2O = (2E)-4-hydroxy-3-methylbut-2-enyl diphosphate + 2 reduced [2Fe-2S]-[ferredoxin] + 2 H(+) [RHEA:24825]
  isopentenyl diphosphate + 2 oxidized [2Fe-2S]-[ferredoxin] + H2O = (2E)-4-hydroxy-3-methylbut-2-enyl diphosphate + 2 reduced [2Fe-2S]-[ferredoxin] + 2 H(+) [RHEA:24488]

Pathway: isopentenyl diphosphate biosynthesis via DXP pathway (isoprenoid biosynthesis) in Ruminiclostridium cellulolyticum H10.
